LPS lipid A biosynthesis in Thalassotalea euphylliae

Class: Bacterial outer membrane biogenesis. Proteins placed by automatic annotation (unreviewed entries).

Member: glucosamine-1-phosphate N-acetyltransferase (EC 2.3.1.157); UDP-N-acetylglucosamine diphosphorylase (EC 2.7.7.23). Genes: glmU (DXX94_11475, A0A3E0U2S0)
  alpha-D-glucosamine 1-phosphate + acetyl-CoA = N-acetyl-alpha-D-glucosamine 1-phosphate + CoA + H(+) [RHEA:13725]
  N-acetyl-alpha-D-glucosamine 1-phosphate + UTP + H(+) = UDP-N-acetyl-alpha-D-glucosamine + diphosphate [RHEA:13509]
Member: UDP-3-O-(3-hydroxymyristoyl)glucosamine N-acyltransferase (EC 2.3.1.191). Genes: lpxD (DXX94_17725, A0A3E0U741)
  a UDP-3-O-[(3R)-3-hydroxyacyl]-alpha-D-glucosamine + a (3R)-hydroxyacyl-[ACP] = a UDP-2-N,3-O-bis[(3R)-3-hydroxyacyl]-alpha-D-glucosamine + holo-[ACP] + H(+) [RHEA:53836]
Member: lipid-A-disaccharide synthase (EC 2.4.1.182). Genes: lpxB (DXX94_17740, A0A3E0U8H5)
  a lipid X + a UDP-2-N,3-O-bis[(3R)-3-hydroxyacyl]-alpha-D-glucosamine = a lipid A disaccharide + UDP + H(+) [RHEA:67828]
